Organism: Trifolium pratense
Source: MapMan bin assignment (PLAZA 5.0)

Genes assigned to this bin (3):
- TPR.G39597
- TPR.G40407
- TPR.G4597

MapMan bin: Protein homeostasis > ubiquitin-proteasome system > ubiquitin-fold protein conjugation > Cullin-based ubiquitylation complexes > SKP1-CUL1-FBX (SCF) E3 ubiquitin ligase complexes > UBQ-E2-recruiting component RBX1
Identifier: 19.2.2.8.1.3
Parent bin: Protein homeostasis > ubiquitin-proteasome system > ubiquitin-fold protein conjugation > Cullin-based ubiquitylation complexes > SKP1-CUL1-FBX (SCF) E3 ubiquitin ligase complexes
